Solute transport > carrier-mediated transport > MFS superfamily > phosphate transporter (PHT4)
Selaginella moellendorffii, MapMan bin assignment (PLAZA 5.0)

Identifier: 24.2.2.7
Parent bin: Solute transport > carrier-mediated transport > MFS superfamily

Genes assigned to this bin (3):
- SMO118G0038
- SMO164G0200
- SMO367G0566
